# Redox homeostasis > low-molecular-weight scavengers > tocopherol biosynthesis > tocopherol cyclase (VTE1/TC)

Organism: Cyanidioschyzon merolae
Source: MapMan bin assignment (Mercator4 X4, Ensembl Plants 39)

Genes assigned to this bin (1):
- CYME_CML326C (hypothetical protein)

Identifier: 10.3.2.5
Parent bin: Redox homeostasis > low-molecular-weight scavengers > tocopherol biosynthesis
